L-cysteine biosynthesis in Achromobacter pestifer

Class: Amino-acid biosynthesis. Proteins placed by automatic annotation (unreviewed entries).

Sub-pathway: L-cysteine from L-serine
Step 2 of 2: cysteine synthase (EC 2.5.1.47). Genes: cysM (LMG3431_03927, A0A6S6ZD42), cysM (FOC84_03960, A0A7D4HV36)
  O-acetyl-L-serine + hydrogen sulfide = L-cysteine + acetate [RHEA:14829]
